# Monobactam biosynthesis - Methanocalculus pumilus JCM 10627
KEGG pathway mpum00261
Organism: Methanocalculus pumilus JCM 10627
The steps and any description are KEGG's general ones. This genome's genes are matched to them by orthology.
Only part of this genome's gene assignments is listed here.
Class: Metabolism > Biosynthesis of other secondary metabolites

[Reactions]
- (2S,4S)-4-Hydroxy-2,3,4,5-tetrahydrodipicolinate => 2,3,4,5-Tetrahydrodipicolinate. 2,3,4,5-Tetrahydrodipicolinate + NAD+ + H2O <=> (2S,4S)-4-Hydroxy-2,3,4,5-tetrahydrodipicolinate + NADH + H+ (R04198, EC 1.17.1.8). Catalysed by 4-hydroxy-tetrahydrodipicolinate reductase: dapB (JCM10627_11970).
- (2S,4S)-4-Hydroxy-2,3,4,5-tetrahydrodipicolinate => 2,3,4,5-Tetrahydrodipicolinate. 2,3,4,5-Tetrahydrodipicolinate + NADP+ + H2O <=> (2S,4S)-4-Hydroxy-2,3,4,5-tetrahydrodipicolinate + NADPH + H+ (R04199, EC 1.17.1.8). Catalysed by 4-hydroxy-tetrahydrodipicolinate reductase: dapB.
